A KEGG organism pathway
Organism: Azospirillum thermophilum (Prokaryotes > Bacteria > Alphaproteobacteria > Azospirillum)
Projected from a reference pathway through KEGG orthologs, so not all of it need apply to this organism.

Reactions:
Palmitoyl-CoA => Hexadecanoic acid. Palmitoyl-CoA + H2O <=> CoA + Hexadecanoic acid (R01274, EC 3.1.2.2, 3.1.2.-). Catalysed by acyl-CoA thioesterase I: DEW08_07300, DEW08_09810; acyl-CoA thioesterase: DEW08_13215.

Name of this pathway: Biosynthesis of unsaturated fatty acids - Azospirillum thermophilum
KEGG pathway azz01040
Class: Metabolism > Lipid metabolism
